L-lysine biosynthesis via DAP pathway in Campylobacter devanensis

Class: Amino-acid biosynthesis. Proteins placed by automatic annotation (unreviewed entries).

Sub-pathway: (S)-tetrahydrodipicolinate from L-aspartate
Step 1 of 4: aspartate kinase (EC 2.7.2.4). Genes: lysC (CIGN_0758, A0A1X9SS31)
  L-aspartate + ATP = 4-phospho-L-aspartate + ADP [RHEA:23776]
Step 2 of 4: aspartate-semialdehyde dehydrogenase (EC 1.2.1.11). Genes: asd (CIGN_1417, A0A1X9STS2)
  L-aspartate 4-semialdehyde + phosphate + NADP(+) = 4-phospho-L-aspartate + NADPH + H(+) [RHEA:24284]
Step 3 of 4: 4-hydroxy-tetrahydrodipicolinate synthase (EC 4.3.3.7). Genes: dapA (CIGN_0739, A0A1X9SS48)
  L-aspartate 4-semialdehyde + pyruvate = (2S,4S)-4-hydroxy-2,3,4,5-tetrahydrodipicolinate + H2O + H(+) [RHEA:34171]
Step 4 of 4: 4-hydroxy-tetrahydrodipicolinate reductase (EC 1.17.1.8). Genes: dapB (CIGN_0368, A0A1X9SR49)
  (S)-2,3,4,5-tetrahydrodipicolinate + NAD(+) + H2O = (2S,4S)-4-hydroxy-2,3,4,5-tetrahydrodipicolinate + NADH + H(+) [RHEA:35323]
  (S)-2,3,4,5-tetrahydrodipicolinate + NADP(+) + H2O = (2S,4S)-4-hydroxy-2,3,4,5-tetrahydrodipicolinate + NADPH + H(+) [RHEA:35331]

Sub-pathway: LL-2,6-diaminopimelate from (S)-tetrahydrodipicolinate (succinylase route)
Step 3 of 3: succinyl-diaminopimelate desuccinylase (EC 3.5.1.18). Genes: dapE (CIGN_1000, A0A1X9SSN1)
  N-succinyl-(2S,6S)-2,6-diaminopimelate + H2O = (2S,6S)-2,6-diaminopimelate + succinate [RHEA:22608]

Sub-pathway: DL-2,6-diaminopimelate from LL-2,6-diaminopimelate
Step 1 of 1: diaminopimelate epimerase (EC 5.1.1.7). Genes: dapF (CIGN_1502, A0A1X9STY6)
  (2S,6S)-2,6-diaminopimelate = meso-2,6-diaminopimelate [RHEA:15393]

Sub-pathway: L-lysine from DL-2,6-diaminopimelate
Step 1 of 1: diaminopimelate decarboxylase (EC 4.1.1.20). Genes: lysA (CIGN_1248, A0A1X9STC0)
  meso-2,6-diaminopimelate + H(+) = L-lysine + CO2 [RHEA:15101]

Not placed at a step:
Other members. Genes: dapD (CIGN_0417, A0A1X9SR41)
